Pentose phosphate pathway in Achromobacter pulmonis

Class: Carbohydrate degradation. Proteins placed by automatic annotation (unreviewed entries).

Sub-pathway: D-ribose 5-phosphate from D-ribulose 5-phosphate (non-oxidative stage)
Step 1 of 1: ribose-5-phosphate isomerase (EC 5.3.1.6). Genes: rpiA (C1I89_21670, A0A2N8KDD7), rpiA (LMG26788_04723, A0A6S7EH52)
  aldehydo-D-ribose 5-phosphate = D-ribulose 5-phosphate [RHEA:14657]

Sub-pathway: D-glyceraldehyde 3-phosphate and beta-D-fructose 6-phosphate from D-ribose 5-phosphate and D-xylulose 5-phosphate (non-oxidative stage)
Step 2 of 3: transaldolase (EC 2.2.1.2). Genes: tal (C1I89_15390, A0A2N8KGA4), tal (LMG26788_04159, A0A6S7E6G3)
  D-sedoheptulose 7-phosphate + D-glyceraldehyde 3-phosphate = D-erythrose 4-phosphate + beta-D-fructose 6-phosphate [RHEA:17053]
